Pyruvate metabolism in Avrilella dinanensis
Subsystem of 2008672.3 (emmamglass/ProbioticsAndWomensHealth), a genome-scale metabolic model of Avrilella dinanensis. It holds 7 reactions and 9 genes.
The model file names no subsystems; reactions are grouped by the subsystem or pathway that their identifiers have in BiGG, VMH, KEGG or MetaCyc, so a group may be only a fragment of its pathway.
The model names genes by KEGG entries, such as mpw:MPR_3406. These are probably homologs, not this organism's own genes.

reaction | equation | compartment | EC | gene rule | PMID
rxn33079_c: Glyoxalase Ii | (R)-S-Lactoylglutathione + H2O ⇌ GSH + D-Lactate + H+ | cytosol | 3.1.2.6 | mpw:MPR_3406 or cthd:CDO33_05340 | -
rxn38132_c: (R)-S-Lactoylglutathione methylglyoxal-lyase (isomerizing) | (R)-S-Lactoylglutathione ⇌ 2-Oxopropanal + GSH | cytosol | 4.4.1.5 | bbe:BBR47_42870 or haxi:HAALTHF_01000n or mid:MIP_05458 | -
rxn32413_c: ATP:acetate adenylyltransferase | ATP + Acetate → Acetyl adenylate + PPi | cytosol | 6.2.1.1 | fki:FK004_14735 | -
rxn33484_c: Acetyl Adenylate:Coa Acetyltransferase | CoA + Acetyl adenylate ⇌ AMP + Acetyl-CoA + H+ | cytosol | 6.2.1.1 | fki:FK004_14735 | -
rxn00935_c: (S)-Malate:(acceptor) oxidoreductase | FAD + L-Malate ⇌ FADH2 + Oxaloacetate | cytosol | 1.1.5.4 | fco:FCOL_06155 | -
rxn27983_c: Malate Dehydrogenase (Oxaloacetate Decarboxylating) (Nadp+) | NADP + L-Malate ⇌ NADPH + CO2 + Pyruvate | cytosol | 1.1.1.40 | mpw:MPR_0534 | -
rxn01667_c: NTP:pyruvate O2-phosphotransferase | NTP + Pyruvate ⇌ NDP + Phosphoenolpyruvate + H+ | cytosol | 2.7.1.40 | fin:KQS_13535 | -